AMP biosynthesis via salvage pathway in Amphibacillus xylanus NBRC 15112

Class: Purine metabolism. Proteins placed by automatic annotation (unreviewed entries).

Sub-pathway: AMP from ADP
Step 1 of 1: adenylate kinase (EC 2.7.4.3). Genes: adk (AXY_01440, K0J1A0)
  AMP + ATP = 2 ADP [RHEA:12973]

Sub-pathway: AMP from adenine
Step 1 of 1: adenine phosphoribosyltransferase (EC 2.4.2.7). Genes: apt (AXY_10480, K0IXJ6)
  AMP + diphosphate = 5-phospho-alpha-D-ribose 1-diphosphate + adenine [RHEA:16609]
